Organism: Punica granatum
Source: MapMan bin assignment (PLAZA 5.0)

Genes assigned to this bin (2):
- PGR119G1400
- PGR083G0239

MapMan bin: Nucleotide metabolism > deoxynucleotides > catabolism > deoxyguanidine triphosphatase (VEN4)
Identifier: 6.3.3.3
Parent bin: Nucleotide metabolism > deoxynucleotides > catabolism
